Pathway: beta-Lactam resistance - Bombiscardovia apis
KEGG pathway bapk01501
Organism: Bombiscardovia apis (Prokaryotes > Bacteria > Actinomycetota > Bombiscardovia)
The steps and any description are KEGG's general ones. This genome's genes are matched to them by orthology.
Only part of this genome's gene assignments is listed here.
Class: Human Diseases > Drug resistance: antimicrobial

## Interactions and regulation (reference wiring, genes placed by orthology)
* Key: -> activation, -| inhibition, => induced expression, =| repressed expression, --- binding, -+- dissociation, ..> indirect effect, -/- lost interaction, ... state change.
* beta-Lactam antibiotics -| ftsI
* beta-Lactam antibiotics -> dppA2_1 group (dppA2_1, dppA2_2, dppA2_3, dppA2_4, dppA1, dppB, dppC, dppD) (indirect effect)

## Genes
* ftsI (KIMH_05010): cell division protein [K03587; EC 3.4.16.4]
* dppD (KIMH_09290): oligopeptide transport system ATP-binding protein [K10823, K15583]
* dppA2_1 (KIMH_09320): oligopeptide transport system substrate-binding protein [K15580]
* dppA2_2 (KIMH_09330): oligopeptide transport system substrate-binding protein [K15580]
* dppA2_3 (KIMH_09340): oligopeptide transport system substrate-binding protein [K15580]
* dppA2_4 (KIMH_09350): oligopeptide transport system substrate-binding protein [K15580]
* dppA1 (KIMH_11400): oligopeptide transport system substrate-binding protein [K15580]
* dppB (KIMH_09310): oligopeptide transport system permease protein [K15581]
* dppC (KIMH_09300): oligopeptide transport system permease protein [K15582]
